Porphyrin metabolism - Paenibacillus polysaccharolyticus WG01
KEGG pathway ppos00860
Organism: Paenibacillus polysaccharolyticus WG01
Derived from the reference map by orthology, which does not show that the pathway is active here.
Only part of this genome's gene assignments is listed here.
Class: Metabolism > Metabolism of cofactors and vitamins

Porphyrins are a group of chemical compounds with the backbone ring structure consisting of four linked pyrrole units. Metal complexes of porphyrins, as well as those of corrinoids with the one-carbon shorter ring structure, play important biological roles. They include iron-containing heme, magnesium-containing chlorophyll, nickel-containing coenzyme F430 and cobalt-containing cobamide (such as vitamin B12 coenzyme) as shown in this map.

## Reactions
* Cobalt-sirohydrochlorin => Cobalt-factor III. Cobalt-sirohydrochlorin + S-Adenosyl-L-methionine <=> Cobalt-factor III + S-Adenosyl-L-homocysteine (R05808, EC 2.1.1.151). Catalysed by precorrin-2/cobalt-factor-2 C20-methyltransferase: cobI (ACBP56_52180).
* Precorrin 2 => Precorrin 3A. S-Adenosyl-L-methionine + Precorrin 2 <=> S-Adenosyl-L-homocysteine + Precorrin 3A + H+ (R03948, EC 2.1.1.130). Catalysed by precorrin-2/cobalt-factor-2 C20-methyltransferase: cobI.
